Fatty acid biosynthesis in Haemophilus seminalis
Subsystem of 2609963.3 (emmamglass/ProbioticsAndWomensHealth), a genome-scale metabolic model of Haemophilus seminalis. It holds 42 reactions and 13 genes.
The model file names no subsystems; reactions are grouped by the subsystem or pathway that their identifiers have in BiGG, VMH, KEGG or MetaCyc, so a group may be only a fragment of its pathway.
Gene identifiers with a prefix, such as hhz:NCTC10839_00064, appear to be sequence matches in KEGG and can belong to other species.

reaction | equation | compartment | EC | gene rule | PMID
ACCOACr | ATP + Acetyl-CoA + H2CO3 → Malonyl-CoA + ADP + Phosphate + H+ | cytosol | 6.4.1.2 | hhz:NCTC10839_00064 or hia:H733_1466 or hit:NTHI1144 or hix:NTHI723_00304 | -
FabD | H+ + Malonyl-CoA + ACP ⇌ CoA + Malonyl-acyl-carrierprotein- | cytosol | 2.3.1.39, 2.3.1.85, 2.3.1.86 | hhz:NCTC10839_01836 | -
3-oxo-hexanoyl-[acyl-carrier protein] synthase | Butyryl-ACP + Malonyl-acyl-carrierprotein- ⇌ 3-Oxohexanoyl-[acp] + CO2 + ACP | cytosol | 2.3.1.179, 2.3.1.180, 2.3.1.41 | hay:C3V42_07885 | -
3-Hydroxyhexanoyl-[Acyl-Carrier Protein] Reductase | NADP + D-3-Hydroxyhexanoyl-[acp] ⇌ NADPH + 3-Oxohexanoyl-[acp] | cytosol | 1.1.1.100, 2.3.1.85, 2.3.1.86 | hhz:NCTC10839_01835 | -
3-oxoacyl-[acyl-carrier-protein] synthase | Myristoyl-ACP + Malonyl-acyl-carrierprotein- ⇌ 3-oxohexadecanoyl-acp + CO2 + ACP | cytosol | 2.3.1.179, 2.3.1.180, 2.3.1.41 | hay:C3V42_07885 | -
(3R)-3-Hydroxypalmitoyl-[acyl-carrier-protein]:NADP+ oxidoreductase | NADP + 2 H+ + R-3-hydroxypalmitoyl-acyl-carrierprotein- ⇌ NADPH + 3-oxohexadecanoyl-acp | cytosol | 1.1.1.100, 2.3.1.85, 2.3.1.86 | hhz:NCTC10839_01835 | -
3-oxo-decanoyl-[acyl-carrier protein] synthase | Octanoyl-ACP + Malonyl-acyl-carrierprotein- ⇌ 3-oxodecanoyl-acp + CO2 + ACP | cytosol | 2.3.1.179, 2.3.1.180, 2.3.1.41 | hay:C3V42_07885 | -
(3R)-3-Hydroxydecanoyl-[acyl-carrier-protein]:NADP+ oxidoreductase | NADP + (R)-3-Hydroxydecanoyl-[acyl-carrier protein] ⇌ NADPH + H+ + 3-oxodecanoyl-acp | cytosol | 1.1.1.100, 2.3.1.85, 2.3.1.86 | hhz:NCTC10839_01835 | -
Beta-Ketoacyl-Acp Synthetase | Dodecanoyl-ACP + Malonyl-acyl-carrierprotein- ⇌ 3-oxotetradecanoyl-acp + CO2 + ACP | cytosol | 2.3.1.179, 2.3.1.180, 2.3.1.41 | hay:C3V42_07885 | -
3-Oxo-Meristoyl-[Acyl-Carrier Protein] Reductase | NADP + HMA ⇌ NADPH + 3-oxotetradecanoyl-acp | cytosol | 1.1.1.100, 2.3.1.85, 2.3.1.86 | hhz:NCTC10839_01835 | -
3-oxo-octanoyl-[acyl-carrier protein] synthase | Hexanoyl-ACP + H+ + Malonyl-acyl-carrierprotein- ⇌ 3-oxooctanoyl-acp + CO2 + ACP | cytosol | 2.3.1.179, 2.3.1.180, 2.3.1.41 | hay:C3V42_07885 | -
(3R)-3-Hydroxyoctanoyl-[acyl-carrier-protein]:NADP+ oxidoreductase | NADP + (R)-3-Hydroxyoctanoyl-[acyl-carrier protein] ⇌ NADPH + H+ + 3-oxooctanoyl-acp | cytosol | 1.1.1.100, 2.3.1.85, 2.3.1.86 | hhz:NCTC10839_01835 | -
Acetoacetyl-[Acyl-Carrier Protein] Synthase | Acetyl-ACP + Malonyl-acyl-carrierprotein- ⇌ Acetoacetyl-ACP + CO2 + ACP | cytosol | 2.3.1.179, 2.3.1.180, 2.3.1.41 | hay:C3V42_07885 | -
(3R)-3-Hydroxybutanoyl-[acyl-carrier protein]:NADP+ oxidoreductase | NADP + (R)-3-Hydroxybutanoyl-[acyl-carrier protein] ⇌ NADPH + Acetoacetyl-ACP | cytosol | 1.1.1.100, 2.3.1.85, 2.3.1.86 | hhz:NCTC10839_01835 | -
3-oxo-dodecanoyl-[acyl-carrier protein] synthase | Decanoyl-ACP + Malonyl-acyl-carrierprotein- ⇌ 3-oxododecanoyl-acp + CO2 + ACP | cytosol | 2.3.1.179, 2.3.1.180, 2.3.1.41 | hay:C3V42_07885 | -
3-Oxo-Dodecanoyl-[Acyl-Carrier Protein] Reductase | NADP + D-3-Hydroxydodecanoyl-[acp] ⇌ NADPH + 3-oxododecanoyl-acp | cytosol | 1.1.1.100, 2.3.1.85, 2.3.1.86 | hhz:NCTC10839_01835 | -
3-Oxoacyl-[Acyl-Carrier-Protein] Synthase Homolog | hexadecanoyl-acp + H+ + Malonyl-acyl-carrierprotein- ⇌ 3-Oxostearoyl-[acp] + CO2 + ACP | cytosol | 2.3.1.-, 2.3.1.179, 2.3.1.41 | hay:C3V42_07885 | -
acetyl-CoA:[acyl-carrier-protein] S-acetyltransferase | Acetyl-CoA + ACP ⇌ CoA + Acetyl-ACP | cytosol | 2.3.1.179, 2.3.1.180, 2.3.1.38 | - | -
Oleoyl-[acyl-carrier-protein] hydrolase | H2O + hexadecanoyl-acp ⇌ Palmitate + ACP | cytosol | 2.3.1.85, 3.1.2.14 | - | -
Acyl-Coenzyme A Ligase | Palmitate + ATP + CoA → Palmitoyl-CoA + PPi + AMP + H+ | cytosol | 6.2.1.3 | hhz:NCTC10839_01152 or hay:C3V42_02635 or bgm:CAL15_20670 | -
Fatty-Acid Synthase | (R)-3-Hydroxyoctanoyl-[acyl-carrier protein] ⇌ (2E)-Octenoyl-[acp] + H2O | cytosol | 2.3.1.85, 2.3.1.86, 4.2.1.58 | hay:C3V42_00185 or hay:C3V42_05820 | -
Enoyl-[Acyl-Carrier-Protein] Reductase (Nadph) (N-C8:0) | NADPH + H+ + (2E)-Octenoyl-[acp] ⇌ NADP + Octanoyl-ACP | cytosol | 1.3.1.10, 1.3.1.39, 2.3.1.85 | hiu:HIB_19080 | -
Trans Oct-2-Enoyl-[Acp] Reductase | NAD + Octanoyl-ACP ⇌ NADH + H+ + (2E)-Octenoyl-[acp] | cytosol | 1.3.1.9, 2.3.1.86 | hiu:HIB_19080 | -
Fatty-Acid Synthase | D-3-Hydroxyhexanoyl-[acp] ⇌ (2E)-Hexenoyl-[acp] + H2O | cytosol | 2.3.1.85, 2.3.1.86, 4.2.1.58 | hay:C3V42_00185 or hay:C3V42_05820 | -
Enoyl-[Acyl-Carrier-Protein] Reductase (Nadph) (N-C6:0) | NADPH + H+ + (2E)-Hexenoyl-[acp] ⇌ NADP + Hexanoyl-ACP | cytosol | 1.3.1.10, 1.3.1.39, 2.3.1.85 | hiu:HIB_19080 | -
Trans Hex-2-Enoyl-[Acp]-Reductase | NAD + Hexanoyl-ACP ⇌ NADH + H+ + (2E)-Hexenoyl-[acp] | cytosol | 1.3.1.9, 2.3.1.86 | hiu:HIB_19080 | -
Fatty-Acid Synthase | (R)-3-Hydroxydecanoyl-[acyl-carrier protein] ⇌ H2O + H+ + (2E)-Decenoyl-[acp] | cytosol | 2.3.1.85, 2.3.1.86, 4.2.1.58 | hay:C3V42_00185 or hay:C3V42_05820 | -
decenoyl-[acyl-carrier-protein] delta2-trans-delta3-cis-isomerase | (2E)-Decenoyl-[acp] ⇌ cis-3-Decenoyl-[acyl-carrier protein] | cytosol | 5.3.3.14 | hay:C3V42_00185 | -
2enoyl-acp reductase (c10:0) | NAD + Decanoyl-ACP ⇌ NADH + 2 H+ + (2E)-Decenoyl-[acp] | cytosol | 1.3.1.9, 2.3.1.86 | hiu:HIB_19080 | -
Enoyl-[Acyl-Carrier-Protein] Reductase (Nadph) (N-C10:0) | NADPH + 2 H+ + (2E)-Decenoyl-[acp] ⇌ NADP + Decanoyl-ACP | cytosol | 1.3.1.10, 2.3.1.85 | hiu:HIB_19080 | -
Crotonoyl-[Acyl-Carrier-Protein] Hydratase | (R)-3-Hydroxybutanoyl-[acyl-carrier protein] ⇌ But-2-enoyl-[acyl-carrier protein] + H2O | cytosol | 4.2.1.58 | hay:C3V42_00185 or hay:C3V42_05820 | -
2enoyl-acp reductase (c4:0) | NAD + Butyryl-ACP ⇌ NADH + 2 H+ + But-2-enoyl-[acyl-carrier protein] | cytosol | 1.3.1.9, 2.3.1.86 | hiu:HIB_19080 | -
Enoyl-[Acyl-Carrier-Protein] Reductase (Nadph) (N-C4:0) | NADPH + 2 H+ + But-2-enoyl-[acyl-carrier protein] ⇌ NADP + Butyryl-ACP | cytosol | 1.3.1.10 | hiu:HIB_19080 | -
Fatty-Acid Synthase | D-3-Hydroxydodecanoyl-[acp] ⇌ (2E)-Dodecenoyl-[acp] + H2O | cytosol | 2.3.1.85, 2.3.1.86, 4.2.1.58 | hay:C3V42_00185 or hay:C3V42_05820 | -
Trans Dodec-2-Enoyl-[Acp] Reductase | NAD + Dodecanoyl-ACP ⇌ NADH + 2 H+ + (2E)-Dodecenoyl-[acp] | cytosol | 1.3.1.9, 2.3.1.86 | hiu:HIB_19080 | -
Enoyl-[Acyl-Carrier-Protein] Reductase (Nadph) (N-C12:0) | NADPH + 2 H+ + (2E)-Dodecenoyl-[acp] ⇌ NADP + Dodecanoyl-ACP | cytosol | 1.3.1.10, 1.3.1.39, 2.3.1.85 | hiu:HIB_19080 | -
Fatty-Acid Synthase | HMA ⇌ (2E)-Tetradecenoyl-[acp] + H2O | cytosol | 2.3.1.85, 2.3.1.86, 4.2.1.59 | hay:C3V42_00185 or hay:C3V42_05820 | -
C-acyltransferase(decarboxylating, oxoacyl- and enoyl-reducing) | NAD + Myristoyl-ACP ⇌ NADH + 2 H+ + (2E)-Tetradecenoyl-[acp] | cytosol | 1.3.1.9, 2.3.1.86 | hiu:HIB_19080 | -
C-acyltransferase(decarboxylating, oxoacyl- and enoyl-reducing and | NADP + Myristoyl-ACP ⇌ NADPH + 2 H+ + (2E)-Tetradecenoyl-[acp] | cytosol | 1.3.1.10, 2.3.1.85 | hiu:HIB_19080 | -
Fatty-Acid Synthase | R-3-hydroxypalmitoyl-acyl-carrierprotein- + 2 H+ ⇌ (2E)-Hexadecenoyl-[acp] + H2O | cytosol | 2.3.1.85, 2.3.1.86, 4.2.1.61 | hay:C3V42_00185 or hay:C3V42_05820 | -
Hexadecanoyl-[Acyl-Carrier Protein:Malonyl-Coa | NADPH + H+ + (2E)-Hexadecenoyl-[acp] ⇌ NADP + hexadecanoyl-acp | cytosol | 1.3.1.10, 2.3.1.85 | hiu:HIB_19080 | -
2enoyl-acp reductase (c16:0) | NAD + hexadecanoyl-acp ⇌ NADH + H+ + (2E)-Hexadecenoyl-[acp] | cytosol | 1.3.1.9, 2.3.1.86 | hiu:HIB_19080 | -

Genes: hay:C3V42_07885, hhz:NCTC10839_00064, hia:H733_1466, hit:NTHI1144, hix:NTHI723_00304, hhz:NCTC10839_01152, hay:C3V42_02635, bgm:CAL15_20670, hhz:NCTC10839_01836, hay:C3V42_00185, hay:C3V42_05820, hhz:NCTC10839_01835, hiu:HIB_19080